Ribosome - Brachybacterium kimchii
KEGG pathway bki03010
Organism: Brachybacterium kimchii (Prokaryotes > Bacteria > Actinomycetota > Brachybacterium)
Derived from the reference map by orthology, which does not show that the pathway is active here.
Class: Genetic Information Processing > Translation

Genes
M4486_01120: 16S ribosomal RNA [K01977]
M4486_06920: 16S ribosomal RNA [K01977]
M4486_12000: 16S ribosomal RNA [K01977]
M4486_01125: 23S ribosomal RNA [K01980]
M4486_06915: 23S ribosomal RNA [K01980]
M4486_11995: 23S ribosomal RNA [K01980]
rrf (M4486_01130): 5S ribosomal RNA [K01985]
rrf (M4486_06910): 5S ribosomal RNA [K01985]
rrf (M4486_11990): 5S ribosomal RNA [K01985]
rpsA (M4486_06045): 30S ribosomal protein S1 [K02945]
rpsB (M4486_08550): 30S ribosomal protein S2 [K02967]
rpsC (M4486_00090): 30S ribosomal protein S3 [K02982]
rpsD (M4486_05345): 30S ribosomal protein S4 [K02986]
rpsE (M4486_00150): 30S ribosomal protein S5 [K02988]
rpsF (M4486_13845): 30S ribosomal protein S6 [K02990]
rpsG (M4486_00020): 30S ribosomal protein S7 [K02992]
rpsH (M4486_00135): 30S ribosomal protein S8 [K02994]
rpsI (M4486_00325): 30S ribosomal protein S9 [K02996]
rpsJ (M4486_00055): 30S ribosomal protein S10 [K02946]
rpsK (M4486_00195): 30S ribosomal protein S11 [K02948]
rpsL (M4486_00015): 30S ribosomal protein S12 [K02950]
rpsM (M4486_00190): 30S ribosomal protein S13 [K02952]
M4486_00130: type Z 30S ribosomal protein S14 [K02954]
rpsN (M4486_17000): 30S ribosomal protein S14 [K02954]
rpsO (M4486_08420): 30S ribosomal protein S15 [K02956]
rpsP (M4486_08620): 30S ribosomal protein S16 [K02959]
rpsQ (M4486_00105): 30S ribosomal protein S17 [K02961]
rpsR (M4486_13835): 30S ribosomal protein S18 [K02963]
rpsS (M4486_00080): 30S ribosomal protein S19 [K02965]
rpsT (M4486_03350): 30S ribosomal protein S20 [K02968]
rplA (M4486_19415): 50S ribosomal protein L1 [K02863]
rplB (M4486_00075): 50S ribosomal protein L2 [K02886]
rplC (M4486_00060): 50S ribosomal protein L3 [K02906]
rplD (M4486_00065): 50S ribosomal protein L4 [K02926]
rplE (M4486_00125): 50S ribosomal protein L5 [K02931]
rplF (M4486_00140): 50S ribosomal protein L6 [K02933]
rplI (M4486_13830): 50S ribosomal protein L9 [K02939]
rplJ (M4486_19420): 50S ribosomal protein L10 [K02864]
rplK (M4486_19410): 50S ribosomal protein L11 [K02867]
rplL (M4486_19425): 50S ribosomal protein L7/L12 [K02935]
rplM (M4486_00320): 50S ribosomal protein L13 [K02871]
rplN (M4486_00115): 50S ribosomal protein L14 [K02874]
rplO (M4486_00160): 50S ribosomal protein L15 [K02876]
rplP (M4486_00095): 50S ribosomal protein L16 [K02878]
rplQ (M4486_00205): 50S ribosomal protein L17 [K02879]
rplR (M4486_00145): 50S ribosomal protein L18 [K02881]
rplS (M4486_08600): 50S ribosomal protein L19 [K02884]
rplT (M4486_01035): 50S ribosomal protein L20 [K02887]
rplU (M4486_03125): 50S ribosomal protein L21 [K02888]
rplV (M4486_00085): 50S ribosomal protein L22 [K02890]
rplW (M4486_00070): 50S ribosomal protein L23 [K02892]
rplX (M4486_00120): 50S ribosomal protein L24 [K02895]
M4486_06990: 50S ribosomal protein L25/general stress protein Ctc [K02897]
rpmA (M4486_03130): 50S ribosomal protein L27 [K02899]
rpmB (M4486_02945): 50S ribosomal protein L28 [K02902]
rpmB (M4486_17010): 50S ribosomal protein L28 [K02902]
rpmC (M4486_00100): 50S ribosomal protein L29 [K02904]
rpmD (M4486_00155): 50S ribosomal protein L30 [K02907]
rpmE (M4486_02395): 50S ribosomal protein L31 [K02909]
M4486_16995: type B 50S ribosomal protein L31 [K02909]
rpmF (M4486_07055): 50S ribosomal protein L32 [K02911]
rpmG (M4486_01230): 50S ribosomal protein L33 [K02913]
rpmG (M4486_17005): 50S ribosomal protein L33 [K02913]
rpmH (M4486_13925): 50S ribosomal protein L34 [K02914]
rpmI (M4486_01030): 50S ribosomal protein L35 [K02916]
rpmJ (M4486_00185): 50S ribosomal protein L36 [K02919]
ykgO (M4486_16990): type B 50S ribosomal protein L36 [K02919]
